16S rRNA modification in Clostridium acetobutylicum ATCC 824

Genome GCF_000008765.1 (Clostridia); 10 of 16 orthologous groups present.

- RsmA, 16S rRNA A1518 and A1519 N6-dimethyltransferase RsmA/KsgA/DIM1 (COG0030; EC 2.1.1.182): CA_RS15355 (WP_010966268.1, 276 aa)
  adenosine(1518)/adenosine(1519) in 16S rRNA + 4 S-adenosyl-L-methionine = N(6)-dimethyladenosine(1518)/N(6)-dimethyladenosine(1519) in 16S rRNA + 4 S-adenosyl-L-homocysteine + 4 H(+)
- RsmB, 16S rRNA C967 or C1407 C5-methylase, RsmB/RsmF family (COG0144; EC 2.1.1.176): CA_RS08960 (WP_010965032.1, 441 aa)
  cytidine(967) in 16S rRNA + S-adenosyl-L-methionine = 5-methylcytidine(967) in 16S rRNA + S-adenosyl-L-homocysteine + H(+)
- RsmD, 16S rRNA G966 N2-methylase RsmD (COG0742; EC 2.1.1.171): CA_RS09020 (WP_010965044.1, 188 aa)
  guanosine(966) in 16S rRNA + S-adenosyl-L-methionine = N(2)-methylguanosine(966) in 16S rRNA + S-adenosyl-L-homocysteine + H(+)
- RsmE, 16S rRNA U1498 N3-methylase RsmE (COG1385; EC 2.1.1.193): CA_RS06770 (WP_010964597.1, 250 aa)
  uridine(1498) in 16S rRNA + S-adenosyl-L-methionine = N(3)-methyluridine(1498) in 16S rRNA + S-adenosyl-L-homocysteine + H(+)
- RsmG, 16S rRNA G527 N7-methylase RsmG (COG0357; EC 2.1.1.170): CA_RS19190 (WP_010966992.1, 239 aa)
  guanosine(527) in 16S rRNA + S-adenosyl-L-methionine = N(7)-methylguanosine(527) in 16S rRNA + S-adenosyl-L-homocysteine
- RmsH, 16S rRNA C1402 N4-methylase RsmH (COG0275; EC 2.1.1.199): CA_RS10980 (WP_010965431.1, 312 aa)
  cytidine(1402) in 16S rRNA + S-adenosyl-L-methionine = N(4)-methylcytidine(1402) in 16S rRNA + S-adenosyl-L-homocysteine + H(+)
- RsmI, 16S rRNA C1402 (ribose-2'-O) methylase RsmI (COG0313; EC 2.1.1.198): CA_RS01765 (WP_010963630.1, 282 aa)
  cytidine(1402) in 16S rRNA + S-adenosyl-L-methionine = 2'-O-methylcytidine(1402) in 16S rRNA + S-adenosyl-L-homocysteine + H(+)
- RimM, 16S rRNA maturation factor RimM (COG0806): CA_RS09120 (WP_010965064.1, 166 aa)
- RsuA, 16S rRNA U516 or 23S rRNA U2605 pseudouridylate synthase RsuA (COG1187; EC 5.4.99.19): CA_RS09595 (WP_010965156.1, 236 aa), CA_RS13800 (WP_010965964.1, 242 aa)
  uridine(516) in 16S rRNA = pseudouridine(516) in 16S rRNA
- YbeY, 16S rRNA maturation RNase YbeY (COG0319): CA_RS06810 (WP_010964605.1, 166 aa)
Not found in this genome: RsmC (COG2813), IMP4 (COG2136), Nop10 (COG2260), Tsr3 (COG2042), GAR1 (COG3277), RlmE (COG0293)
